Clusters of the STRING functional association network
Organism: Oryzias latipes
Each line gives the genes, then the name.

hic2, LOC101171817, sash1, SAMD5, LOC111947159, SAMD5-2, ENSORLP00000036607 -> Mixed, incl. Regulation of protein autoubiquitination, and Zinc finger, double-stranded RNA binding
lnx1, LOC101172355, LOC101155643, MPDZ-2, LOC101170272, crb1, mpp5, LOC101155563, LOC101156666, LLGL1, golga3, gopc, prkci, LOC101158402, llgl2, LOC101168439, cftr, depdc1b, MPP5, LOC101169232, prkcz, pard6b, LOC101158526, dock7, LOC101174454, LOC101156681, mpp3, ENSORLP00000033341, LOC101156778, LOC101171366, LOC101174943, ENSORLP00000035543, LOC101169467, LOC101156069, crb2, LOC101158858, ENSORLP00000040831, LOC101164537, LOC101158730, LOC101165777, LOC101167292, LOC101173881 -> Mixed, incl. Establishment or maintenance of epithelial cell apical/basal polarity, and Ezrin/radixin/moesin
lnx1, LOC101155643, MPDZ-2, crb1, mpp5, LOC101156666, LLGL1, golga3, prkci, llgl2, LOC101168439, depdc1b, MPP5, prkcz, pard6b, LOC101158526, LOC101174454, LOC101156681, mpp3, ENSORLP00000033341, LOC101174943, ENSORLP00000035543, LOC101169467, crb2, ENSORLP00000040831, LOC101164537, LOC101158730 -> Establishment or maintenance of epithelial cell apical/basal polarity, and PB1 domain
MPDZ-2, crb1, mpp5, LOC101156666, LLGL1, prkci, llgl2, LOC101168439, MPP5, prkcz, pard6b, LOC101174454, LOC101156681, ENSORLP00000033341, ENSORLP00000035543, LOC101169467, ENSORLP00000040831, LOC101164537 -> Establishment or maintenance of epithelial cell apical/basal polarity, and Partitioning defective protein 6, PB1 domain
LLGL1, prkci, llgl2, LOC101168439, prkcz, pard6b, LOC101174454, LOC101156681, ENSORLP00000033341, ENSORLP00000035543, LOC101169467, LOC101164537 -> PB1 domain, and Establishment of centrosome localization
LOC101168439, prkcz, pard6b, LOC101174454, LOC101169467 -> Partitioning defective protein 6, PB1 domain, and Protein kinase C
MPDZ-2, crb1, mpp5, LOC101156666, MPP5 -> MPP5, SH3 domain, and Subapical complex
LOC101155643, golga3, depdc1b, LOC101158526, LOC101174943 -> Collateral sprouting, and Takusan
LOC101162301, LOC101161079, kncn, LOC101165555, LOC105354904 -> Mixed, incl. Muscle cell projection, and Suv4-20 family, animal
LOC101172355, LOC101170272, LOC101155563, gopc, LOC101158402, cftr, LOC101169232, dock7, LOC101156778, LOC101171366, LOC101156069, LOC101158858, LOC101165777, LOC101167292, LOC101173881 -> Mixed, incl. Ezrin/radixin/moesin, and EBP50, C-terminal
LOC101172355, LOC101155563, LOC101169232, LOC101156069, LOC101173881 -> Ezrin/radixin/moesin, and Sodium/hydrogen exchanger 1-like
gopc, cftr, LOC101171366, LOC101158858, LOC101165777, LOC101167292 -> EBP50, C-terminal, and RHO GTPases regulate CFTR trafficking
cav3, LOC101164911, SRC, LOC101155616, flot2, LOC101157726, LOC101156206, ttf1, lrrc10, ocln, LOC101162818, pdgfra, LOC101160233, LOC101163521, cavin2-2, LOC101156574, LOC101164480, LOC110014685, LOC101169436, LOC101164882, LOC101163673, cavin1, ENSORLP00000045591 -> Mixed, incl. Caveolin, and Flotillin
cav3, LOC101164911, LOC101155616, flot2, LOC101157726, LOC101156206, lrrc10, LOC101156574, LOC110014685, LOC101164882, ENSORLP00000045591 -> Caveolin, and Flotillin
cav3, LOC101157726, LOC101156206, LOC110014685, ENSORLP00000045591 -> Caveola assembly, and Uropod
ocln, LOC101160233, LOC101163521, LOC101169436, LOC101163673 -> Occludin, and ZO-1, SH3 domain
rhobtb3, plekhg7, LOC101174094, fgd4, LOC101173083, ENSORLP00000029534, LOC101172373, arhgef10, ngef, LOC101158007, arhgef19, ENSORLP00000038022, arhgef37, arhgef28, arhgef18a, ENSORLP00000045283, LOC101156156, arhgef10l -> Mixed, incl. Rho guanine nucleotide exchange factor 10/17, and ARHGEF1-like, PH domain
plekhg7, fgd4, ENSORLP00000029534, LOC101172373, arhgef10, arhgef19, ENSORLP00000038022, arhgef28, arhgef18a, ENSORLP00000045283, arhgef10l -> Mixed, incl. Rho guanine nucleotide exchange factor 10/17, and ARHGEF28, PH domain
plekhg7, LOC101172373, arhgef10, ENSORLP00000038022, arhgef18a, ENSORLP00000045283 -> Mixed, incl. Rho guanine nucleotide exchange factor 10/17, and ARHGEF28, PH domain
mbd5, LOC101160321, LOC101170028, hcfc2, H2M6M2_ORYLA, LOC101160853, Asxl1, foxk1, c13h3orf52, CSDC2, ogt, bap1, Stard9, ENSORLP00000041305, LOC100301608, FOXN2 -> Mixed, incl. PR-DUB complex, and NADH regeneration
rhobtb3, LOC101174094, LOC101158007, arhgef37, LOC101156156 -> Mixed, incl. BTB/POZ domain, and DBS, PH domain
mbd5, LOC101160321, LOC101170028, hcfc2, LOC101160853, Asxl1, foxk1, ogt, bap1, ENSORLP00000041305 -> Mixed, incl. PR-DUB complex, and Forkhead box protein K2, forkhead domain
LOC101159084, LOC101163690, rasal2, LOC101160492, LOC101173260, styk1, LOC101174342 -> Mixed, incl. Disabled homolog 2-interacting protein, C-terminal domain, and Dok1/2/3, PTB domain
rasl11b, RASSF1, SYDE2, cnksr1, ENSORLP00000029329 -> Mixed, incl. CRIC domain, and Novel Ras effector 1 C-terminal SARAH (Sav/Rassf/Hpo) domain
fgf19, fgf4, fgf3, Fgf1, LOC100049480, vegfc, fgf7, fgf11, LOC101164953, klb, pdgfrb, LOC101154790, LOC101161650, fgf16, LOC101168772, pdgfa, flt1, sos2, anos1b, LOC101171139, LOC101168287, LOC111948643, fgfr2, LOC105357082, LOC101165149, LOC100049521, fgfr1, fgf23, fgfr3, LCT, fgf20b, pdgfb, Kitlg, kdr, LOC111946374, lctl, kit, LOC101165069, vegfa, LOC101162992, ENSORLP00000032568, LOC101161449, pdgfc, LOC101157786, fgf5, fgf18, LOC101164584, LOC101156428, FGFRL1, fgf10, fgf8, fgf20a, pdgfd, il34, LOC101159420, FGF6-2, flt3, frs2, LOC101174326, LOC101155126 -> PI3K Cascade, and PDGF/VEGF domain
fgf19, fgf4, fgf3, Fgf1, fgf7, fgf11, klb, LOC101161650, fgf16, sos2, anos1b, fgfr2, LOC100049521, fgfr1, fgf23, fgfr3, LCT, fgf20b, LOC111946374, lctl, LOC101165069, LOC101162992, ENSORLP00000032568, fgf5, fgf18, LOC101164584, FGFRL1, fgf10, fgf8, fgf20a, LOC101159420, frs2, LOC101155126 -> PI3K Cascade, and Fibroblast growth factor receptor activity
fgf19, fgf4, fgf3, Fgf1, fgf7, klb, LOC101161650, fgf16, sos2, fgfr2, LOC100049521, fgfr1, fgf23, fgfr3, LCT, fgf20b, LOC101165069, LOC101162992, ENSORLP00000032568, fgf5, fgf18, FGFRL1, fgf10, fgf8, fgf20a, frs2, LOC101155126 -> FGFR2 ligand binding and activation, and Fibroblast growth factor receptor activity
fgf19, fgf4, fgf3, Fgf1, fgf7, klb, LOC101161650, sos2, fgfr2, LOC100049521, fgfr1, fgf23, fgfr3, LOC101165069, LOC101162992, ENSORLP00000032568, fgf5, fgf18, fgf10, fgf8, fgf20a, LOC101155126 -> FGFR2 ligand binding and activation, and Fibroblast growth factor receptor activity
hcfc2, Asxl1, ogt, bap1, ENSORLP00000041305 -> PR-DUB complex, and Host cell factor
fgf19, fgf4, fgf3, Fgf1, klb, fgfr2, LOC100049521, fgf23, LOC101165069, fgf5, fgf18, fgf10, fgf8 -> FGFRL1 modulation of FGFR1 signaling, and Fibroblast growth factor receptor activity
fgf19, fgf4, klb, LOC100049521, fgf23 -> FGFR4 ligand binding and activation, and Glycosyl hydrolases family 1, N-terminal conserved site
fgf7, LOC101161650, fgfr3, LOC101162992, ENSORLP00000032568 -> FGFR2b ligand binding and activation
LOC100049480, vegfc, LOC101164953, pdgfrb, LOC101154790, LOC101168772, pdgfa, flt1, LOC101171139, LOC101168287, LOC111948643, LOC105357082, LOC101165149, pdgfb, Kitlg, kdr, kit, vegfa, LOC101161449, pdgfc, LOC101157786, LOC101156428, pdgfd, il34, FGF6-2, flt3, LOC101174326 -> PDGF/VEGF domain, and Tyrosine-protein kinase, receptor class III, conserved site
LOC100049480, vegfc, pdgfrb, LOC101154790, LOC101168772, pdgfa, flt1, LOC101171139, LOC101165149, pdgfb, kdr, vegfa, LOC101161449, pdgfc, LOC101156428, pdgfd, FGF6-2, flt3 -> PDGF/VEGF domain, and Tyrosine-protein kinase, receptor class III, conserved site
LOC100049480, vegfc, pdgfrb, LOC101154790, pdgfa, flt1, LOC101171139, LOC101165149, pdgfb, LOC101161449, pdgfc, pdgfd, flt3 -> PDGF/VEGF domain, and Tyrosine-protein kinase, receptor class III, conserved site
pdgfrb, pdgfa, LOC101171139, pdgfb, pdgfc, pdgfd -> Platelet-derived growth factor receptor-beta signaling pathway, and PDGF/VEGF domain
LOC100049480, vegfc, LOC101154790, flt1, LOC101161449 -> VEGF ligand-receptor interactions
LOC101164953, LOC101168287, LOC111948643, LOC105357082, Kitlg, kit, LOC101157786, il34 -> Tyrosine-protein kinase, receptor class III, conserved site, and Stem cell factor
ntrk2, LOC101164147, LOC101163518, LOC101157368, H2MI39_ORYLA, ENSORLP00000026165, ENSORLP00000027787, bdnf, ntf3, ntrk1, LOC101166088 -> Nerve growth factor-like, and Growth factor receptor NTRK
LOC101164147, LOC101163518, LOC101157368, ntrk1, LOC101166088 -> NFG and proNGF binds to p75NTR, and Tumor necrosis factor receptor member 16, transmembrane domain
